Tryptophan metabolism - Shigella sp. PAMC 28760
KEGG pathway shq00380
Organism: Shigella sp. PAMC 28760 (Prokaryotes > Bacteria > Enterobacteria > Shigella)
Derived from the reference map by orthology, which does not show that the pathway is active here.
Class: Metabolism > Amino acid metabolism

[Reactions]
  3-Hydroxyanthranilate => Cinnavalininate. 2 3-Hydroxyanthranilate + 4 Oxygen <=> Cinnavalininate + 2 Superoxide + 2 Hydrogen peroxide + 2 H+ (R02670, EC 1.11.1.21, 1.11.1.6). Catalysed by catalase: katE (A0259_12715); catalase-peroxidase: A0259_01295.
  2-Oxoadipate => Glutaryl-CoA. 2-Oxoadipate + CoA + NAD+ <=> Glutaryl-CoA + CO2 + NADH + H+ (R01933, EC 1.2.1.-). Catalysed by dihydrolipoyl dehydrogenase: A0259_04415; 2-oxoglutarate dehydrogenase E2 component (dihydrolipoamide succinyltransferase): A0259_07340.
  Crotonoyl-CoA => (S)-3-Hydroxybutanoyl-CoA. (S)-3-Hydroxybutanoyl-CoA <=> Crotonoyl-CoA + H2O (R03026, EC 4.2.1.17). Catalysed by 3-hydroxyacyl-CoA dehydrogenase / enoyl-CoA hydratase / 3-hydroxybutyryl-CoA epimerase: fadJ (A0259_15520); 3-hydroxyacyl-CoA dehydrogenase / enoyl-CoA hydratase / 3-hydroxybutyryl-CoA epimerase / enoyl-CoA isomerase: fadB (A0259_00775).
  (S)-3-Hydroxybutanoyl-CoA => Acetoacetyl-CoA. (S)-3-Hydroxybutanoyl-CoA + NAD+ <=> Acetoacetyl-CoA + NADH + H+ (R01975, EC 1.1.1.35). Catalysed by 3-hydroxyacyl-CoA dehydrogenase / enoyl-CoA hydratase / 3-hydroxybutyryl-CoA epimerase: fadJ; 3-hydroxyacyl-CoA dehydrogenase / enoyl-CoA hydratase / 3-hydroxybutyryl-CoA epimerase / enoyl-CoA isomerase: fadB.
  Acetoacetyl-CoA => Acetyl-CoA. 2 Acetyl-CoA <=> CoA + Acetoacetyl-CoA (R00238, EC 2.3.1.9). Catalysed by acetyl-CoA C-acetyltransferase: A0259_14940, A0259_17850.
